L-isoleucine biosynthesis in Defluviitalea raffinosedens

Class: Amino-acid biosynthesis. Proteins placed by automatic annotation (unreviewed entries).

Sub-pathway: 2-oxobutanoate from pyruvate
Step 1 of 3: (R)-citramalate synthase (EC 2.3.3.21). Genes: GND95_07615 (A0A7C8HEV3)
  pyruvate + acetyl-CoA + H2O = (3R)-citramalate + CoA + H(+) [RHEA:19045]

Sub-pathway: L-isoleucine from 2-oxobutanoate
Step 1 of 4: acetolactate synthase (EC 2.2.1.6). Genes: ilvB (GND95_07645, A0A7C8HFB9), ilvB (GND95_07600, A0A7C8LJJ4), ilvN (GND95_07605, A0A7C8LQ69)
  2 pyruvate + H(+) = (2S)-2-acetolactate + CO2 [RHEA:25249]
Step 2 of 4: ketol-acid reductoisomerase (NADP(+)) (EC 1.1.1.86); ketol-acid reductoisomerase [NAD(P)(+)] (EC 1.1.1.383). Genes: ilvC (GND95_07610, A0A7C8LTF3)
  (2R)-2,3-dihydroxy-3-methylbutanoate + NADP(+) = (2S)-2-acetolactate + NADPH + H(+) [RHEA:22068]
  (2R,3R)-2,3-dihydroxy-3-methylpentanoate + NADP(+) = (S)-2-ethyl-2-hydroxy-3-oxobutanoate + NADPH + H(+) [RHEA:13493]
Step 3 of 4: dihydroxy-acid dehydratase (EC 4.2.1.9). Genes: ilvD (GND95_07640, A0A7C8HHX5)
  (2R)-2,3-dihydroxy-3-methylbutanoate = 3-methyl-2-oxobutanoate + H2O [RHEA:24809]
  (2R,3R)-2,3-dihydroxy-3-methylpentanoate = (S)-3-methyl-2-oxopentanoate + H2O [RHEA:27694]
Step 4 of 4: branched-chain-amino-acid transaminase (EC 2.6.1.42). Genes: ilvE (GND95_07635, A0A7C8HEQ8)
  L-leucine + 2-oxoglutarate = 4-methyl-2-oxopentanoate + L-glutamate [RHEA:18321]
  L-isoleucine + 2-oxoglutarate = (S)-3-methyl-2-oxopentanoate + L-glutamate [RHEA:24801]
  L-valine + 2-oxoglutarate = 3-methyl-2-oxobutanoate + L-glutamate [RHEA:24813]
